One subsystem of AGORA2 Abiotrophia defectiva ATCC 49176, a genome-scale metabolic model of Abiotrophia defectiva ATCC 49176, version 2.01: 16 reactions and 15 genes.

1. Methyltransferase, EC 2.1.1.-
   5 Methyltetrahydropteroyltri L glutamate + S-Adenosyl-L-homocysteine + H+ <-> S-Adenosyl-L-methionine + Tetrahydropteroyltri L glutamate  (cytosol)
   Genes: 592010.4.peg.1689

2. S-adenosylhomocysteine nucleosidase reversible, EC 3.2.2.9
   S-Adenosyl-L-homocysteine + H2O <-> Adenine + S-Ribosyl-L-homocysteine  (cytosol)
   Genes: 592010.4.peg.1165 and 592010.4.peg.1165

3. S-ribosylhomocysteine cleavage enzyme, EC 4.4.1.21
   S-Ribosyl-L-homocysteine -> 4,5-dihydroxy-2,3-pentanedione + L-homocysteine  (cytosol)
   Genes: 592010.4.peg.558

4. O-Acetyl-L-homoserine acetate-lyase, EC 2.5.1.49
   O-Acetyl-L-homoserine + Reduced thioredoxin + thiosulfate(2-) <-> Acetate + H+ + L-homocysteine + Sulfite + Oxidized thioredoxin  (cytosol)
   Genes: 592010.4.peg.2800 or 592010.4.peg.511

5. cysteine synthase (Thiosulfate), EC 2.5.1.47
   O-Acetyl-L-serine + Reduced thioredoxin + thiosulfate(2-) <-> Acetate + L-cysteine + H+ + Sulfite + Oxidized thioredoxin  (cytosol)
   Genes: 592010.4.peg.850

6. Cysteine Desulfhydrase, EC 4.4.1.1
   L-cysteine + H2O -> Hydrogen sulfide + Ammonium + Pyruvate  (cytosol)
   Genes: 592010.4.peg.1509

7. cysteine synthase, EC 2.5.1.47
   O-Acetyl-L-serine + Hydrogen sulfide -> Acetate + L-cysteine + H+  (cytosol)
   Genes: 592010.4.850_5.peg

8. O-succinylhomoserine lyase (H2S), irreversible, EC 4.2.99.9
   Hydrogen sulfide + O-Succinyl-L-homoserine -> H+ + L-homocysteine + Succinate  (cytosol)
   Genes: 592010.4.peg.2800 or 592010.4.peg.511

9. Cystathionine Beta-Synthase, EC 4.2.1.22
   L-homocysteine + L-serine -> L-cystathionine + H2O  (cytosol)
   Genes: 592010.4.850_5.peg

10. Methionine Synthase, EC 2.1.1.13
   5-Methyltetrahydrofolate + L-homocysteine -> H+ + L-methionine + 5,6,7,8-Tetrahydrofolate  (cytosol)

11. Methionine Adenosyltransferase, EC 2.5.1.6
   ATP + H2O + L-methionine -> S-Adenosyl-L-methionine + phosphate + Diphosphate  (cytosol)
   Genes: 592010.4.peg.1601

12. L-methionine-S-oxide reductase, reversible, EC 1.8.4.13, 1.8.4.14
   L-Methionine Sulfoxide + Reduced thioredoxin <-> H2O + L-methionine + Oxidized thioredoxin  (cytosol)
   Genes: 592010.4.peg.1657

13. 5 methyltetrahydropteroyltriglutamate homocysteine S methyltransferase, EC 2.1.1.14
   5 Methyltetrahydropteroyltri L glutamate + L-homocysteine -> L-methionine + Tetrahydropteroyltri L glutamate  (cytosol)
   Genes: 592010.4.1689_18.peg

14. homoserine O-trans-acetylase, EC 2.3.1.31
   Acetyl-CoA + L-homoserine <-> O-Acetyl-L-homoserine + CoA  (cytosol)
   Genes: 592010.4.684.peg

15. Serine acetyltransferase (EC 2.3.1.30)
   Acetyl-CoA + L-serine -> O-Acetyl-L-serine + CoA  (cytosol)
   Genes: 592010.4.987_1.peg

16. L-Serine Ammonia-Lyase Ec:4.3.1.17
   L-serine -> Ammonium + Pyruvate  (cytosol)
   Genes: 592010.4.peg.45 and 592010.4.peg.44

Genes: 592010.4.peg.1689, 592010.4.peg.1165, 592010.4.peg.2800, 592010.4.peg.511, 592010.4.peg.1509, 592010.4.850_5.peg, 592010.4.peg.850, 592010.4.684.peg, 592010.4.peg.1601, 592010.4.peg.1657, 592010.4.1689_18.peg, 592010.4.peg.558, 592010.4.987_1.peg, 592010.4.peg.45, 592010.4.peg.44

Subsystem: Methionine and cysteine metabolism